Valine, leucine, and isoleucine metabolism in Thioclava nitratireducens 25B10 4
Subsystem of EMBL GEMs Thioclava nitratireducens 25B10 4, a genome-scale metabolic model of Thioclava nitratireducens 25B10 4. It holds 18 reactions and 20 genes.
The model file names no subsystems; reactions are grouped by the subsystem or pathway that their identifiers have in BiGG, VMH, KEGG or MetaCyc, so a group may be only a fragment of its pathway.

reaction | equation | compartment | EC | gene rule | PMID
3HBCOAHL: 3-hydroxyisobutyryl-CoA hydrolase | H2O + (S)-3-Hydroxyisobutyryl-CoA -> CoA + H+ + 3-Hydroxy-2-methylpropanoate | cytosol | 3.1.2.4 | WP_075774232.1 | -
HIBDkt: 3-hydroxyisobutyrate dehydrogenase | NAD+ + 3-Hydroxy-2-methylpropanoate -> H+ + NADH + (S)-Methylmalonate semialdehyde | cytosol | 1.1.1.35 | WP_075774599.1 or WP_075776418.1 | -
ACLS: Acetolactate synthase | H+ + 2 Pyruvate -> (S)-2-Acetolactate + CO2 | cytosol | 2.2.1.6 | WP_075774647.1 or (WP_075775633.1 and WP_075775634.1) | -
KARA1: Ketol-acid reductoisomerase (2,3-dihydroxy-3-methylbutanoate) | (R)-2,3-Dihydroxy-3-methylbutanoate + NADP+ <-> (S)-2-Acetolactate + H+ + NADPH | cytosol | 1.1.1.86 | WP_075776996.1 | -
ACOADH2: Acyl CoA dehydrogenase  isobutyryl CoA | O2 + 2 Isobutyryl-CoA -> 2 H2O + 2 2-Methylprop-2-enoyl-CoA | cytosol | 1.3.99.2 | WP_075774601.1 | -
DHAD1: Dihydroxy-acid dehydratase (2,3-dihydroxy-3-methylbutanoate) | (R)-2,3-Dihydroxy-3-methylbutanoate -> 3-Methyl-2-oxobutanoate + H2O | cytosol | 4.2.1.9 | WP_075775391.1 or WP_075776278.1 or WP_075777071.1 or WP_099049352.1 | -
IPPS: 2-isopropylmalate synthase | 3-Methyl-2-oxobutanoate + Acetyl-CoA + H2O -> 3-Carboxy-3-hydroxy-4-methylpentanoate + CoA + H+ | cytosol | 2.3.3.13 | WP_075774340.1 or WP_075776492.1 | -
IPPMIb: 2-isopropylmalate hydratase | 2-Isopropylmaleate + H2O <-> 3-Carboxy-3-hydroxy-4-methylpentanoate | cytosol | 4.2.1.33 | WP_075776747.1 or (WP_075776747.1 and WP_075776748.1) | -
VALTA: Valine transaminase | 2-Oxoglutarate + L-Valine <-> 3-Methyl-2-oxobutanoate + L-Glutamate | cytosol | 2.6.1.6 | WP_075773794.1 or WP_075775696.1 | -
ILETA: Isoleucine transaminase | 2-Oxoglutarate + L-Isoleucine <-> (S)-3-Methyl-2-oxopentanoate + L-Glutamate | cytosol | 2.6.1.42 | WP_075773794.1 or WP_075775696.1 | -
LEUTAi: Leucine transaminase (irreversible) | 4-Methyl-2-oxopentanoate + L-Glutamate -> 2-Oxoglutarate + L-Leucine | cytosol | 2.6.1.67 | WP_075773794.1 or WP_075775696.1 | -
IPMD: 3-isopropylmalate dehydrogenase | 3-Carboxy-2-hydroxy-4-methylpentanoate + NAD+ -> 3-Carboxy-4-methyl-2-oxopentanoate + H+ + NADH | cytosol | 1.1.1.85 | WP_075776753.1 | -
OMCDC: 2-Oxo-4-methyl-3-carboxypentanoate decarboxylation | 3-Carboxy-4-methyl-2-oxopentanoate + H+ -> 4-Methyl-2-oxopentanoate + CO2 | cytosol | 1.1.1.85 | none (spontaneous) | -
IPPMIa: 3-isopropylmalate dehydratase | 3-Carboxy-2-hydroxy-4-methylpentanoate <-> 2-Isopropylmaleate + H2O | cytosol | 4.2.1.33 | WP_075776747.1 or (WP_075776747.1 and WP_075776748.1) | -
THRD_L: L-threonine deaminase | L-Threonine -> 2-Oxobutanoate + Ammonium | cytosol | 4.3.1.19 | WP_075775456.1 | -
ACHBS: 2-aceto-2-hydroxybutanoate synthase | 2-Oxobutanoate + H+ + Pyruvate -> (S)-2-Aceto-2-hydroxybutanoate + CO2 | cytosol | 2.2.1.6 | WP_075775633.1 and WP_075775634.1 | -
KARA2: Ketol-acid reductoisomerase (2-Acetolactate) | (S)-2-Aceto-2-hydroxybutanoate + H+ + NADPH <-> (R)-2,3-Dihydroxy-3-methylpentanoate + NADP+ | cytosol | 1.1.1.86 | WP_075776996.1 | -
DHAD2: Dihydroxy-acid dehydratase (2,3-dihydroxy-3-methylpentanoate) | (R)-2,3-Dihydroxy-3-methylpentanoate -> (S)-3-Methyl-2-oxopentanoate + H2O | cytosol | 4.2.1.9 | WP_075775391.1 or WP_075776278.1 or WP_075777071.1 | -